EMBL GEMs Kutzneria albida DSM 43870: Anaplerotic Reactions
Organism: Kutzneria albida DSM 43870
7 reactions and 11 genes.
The model file names no subsystems; reactions are grouped by the subsystem or pathway that their identifiers have in BiGG, VMH, KEGG or MetaCyc, so a group may be only a fragment of its pathway.

reaction | equation | compartment | EC | gene rule | PMID
Isocitrate lyase | Isocitrate => Glyoxylate + Succinate | cytosol | 4.1.3.1 | WP_025357267.1 | -
Malate synthase | Acetyl-CoA + Glyoxylate + H2O => Coenzyme A + H+ + L-Malate | cytosol | 2.3.3.9 | WP_025357266.1 or WP_042220665.1 | -
Malic enzyme (NAD) | L-Malate + Nicotinamide adenine dinucleotide => CO2 + Nicotinamide adenine dinucleotide - reduced + Pyruvate | cytosol | 1.1.1.39 | WP_025358415.1 or WP_025358897.1 or WP_025361028.1 | -
Malic enzyme (NADP) | L-Malate + Nicotinamide adenine dinucleotide phosphate => CO2 + Nicotinamide adenine dinucleotide phosphate - reduced + Pyruvate | cytosol | 1.1.1.40 | WP_025354199.1 or WP_025361028.1 | -
Inorganic diphosphatase | H2O + Diphosphate => H+ + 2 Phosphate | cytosol | 3.6.1.1 | WP_025354014.1 or WP_025354442.1 or WP_081789183.1 | -
Inorganic triphosphatase | H2O + Inorganic triphosphate => H+ + Phosphate + Diphosphate | cytosol | 3.6.1.25 | WP_025354442.1 | -
Phosphoenolpyruvate carboxykinase | ATP + Oxaloacetate => ADP + CO2 + Phosphoenolpyruvate | cytosol | 4.1.1.49 | WP_025361852.1 | -

Genes: WP_025357267.1, WP_025357266.1, WP_042220665.1, WP_025358415.1, WP_025358897.1, WP_025361028.1, WP_025354199.1, WP_025354014.1, WP_025354442.1, WP_081789183.1, WP_025361852.1